MapMan bin: Nucleotide metabolism > deoxynucleotides > catabolism > dCMP deaminase
Species: Brassica napus
Database: MapMan bin assignment (PLAZA 5.0)
Identifier: 6.3.3.1
Parent bin: Nucleotide metabolism > deoxynucleotides > catabolism

Genes assigned to this bin (2):
- C01p32250
- A01p25680
